A KEGG organism pathway
Organism: Anabaenopsis elenkinii (Prokaryotes > Bacteria > Cyanobacteriota > Anabaenopsis)
Projected from a reference pathway through KEGG orthologs, so not all of it need apply to this organism.

[Interactions and regulation (reference wiring, genes placed by orthology)]
- IM676_01225 [acrA]/IM676_08090 [acrA]/IM676_09370 [acrA] binds IM676_01230 [acrB]/IM676_08085 [acrB].
- lpxA activates KDO2-lipid A.

[Genes]
- IM676_00945: N-acetylmuramoyl-L-alanine amidase [K01448; EC 3.5.1.28]
- IM676_00955: N-acetylmuramoyl-L-alanine amidase [K01448; EC 3.5.1.28]
- IM676_03655: N-acetylmuramoyl-L-alanine amidase [K01448; EC 3.5.1.28]
- IM676_14110: N-acetylmuramoyl-L-alanine amidase [K01448; EC 3.5.1.28]
- IM676_16140: N-acetylmuramoyl-L-alanine amidase [K01448; EC 3.5.1.28]
- IM676_01225: efflux RND transporter periplasmic adaptor subunit [K03585]
- IM676_08090: efflux RND transporter periplasmic adaptor subunit [K03585]
- IM676_09370: efflux RND transporter periplasmic adaptor subunit [K03585]
- IM676_01230: efflux RND transporter permease subunit [K18138]
- IM676_08085: efflux RND transporter permease subunit [K18138]
- lpxA (IM676_06545): acyl-ACP--UDP-N-acetylglucosamine O-acyltransferase [K00677; EC 2.3.1.129]

Name of this pathway: Cationic antimicrobial peptide (CAMP) resistance - Anabaenopsis elenkinii
KEGG pathway aee01503
Class: Human Diseases > Drug resistance: antimicrobial

Cationic antimicrobial peptides (CAMPs) play an important role in host defense against microbial infection and are key components of the innate immune response. These are found among all classes of life ranging from prokaryotes to humans. In addition to the natural peptides, thousands of synthetic variants have been produced. CAMPs weaken the integrity of the bacterial inner and outer membranes and subsequently kill bacterial cells. On the other hand, bacteria have developed a number of mechanisms against CAMPs. These resistance mechanisms include decreased affinity to CAMPs by substitution of anionic cell surface constituents with cationic molecules; biosynthesis and crosslinking of cell envelope components; external trapping mechanisms that bind or neutralize the CAMPs by direct secretion of proteins, or the release of CAMPs binding molecules from the host cell surface; membrane efflux pumps; and production of peptidases.
